DKK4
Organism: Canis lupus familiaris

Receptors in cell-cell communication lists:
- KREMEN1: listed by ConnectomeDB2025; inferred from the human pair; PMID 29925589
- KREMEN2: listed by ConnectomeDB2025; inferred from the human pair; PMID 12527209
- LRP6: listed by ConnectomeDB2025; inferred from the human pair; PMID 29925589